Organism: Tarenaya hassleriana
Source: PlantRegMap
Method: promoter motif matches that lie in conserved elements or pass the FunTFBS conservation filter

Targets with a functional binding site (FunTFBS) (450):
LOC104798438 LOC104798459 LOC104798512 LOC104798554 LOC104798558 LOC104798593 LOC104798647 LOC104798831 LOC104798887 LOC104798892 LOC104798953 LOC104799069 LOC104799510 LOC104799519 LOC104799527 LOC104799540 LOC104799557 LOC104799616 LOC104799654 LOC104799657 LOC104799672 LOC104799782 LOC104799787 LOC104799828 LOC104799999
LOC104800031 LOC104800213 LOC104800230 LOC104800297 LOC104800330 LOC104800549 LOC104800550 LOC104800792 LOC104800798 LOC104800908 LOC104800996 LOC104801019 LOC104801020 LOC104801173 LOC104801178 LOC104801229 LOC104801284 LOC104801290 LOC104801409 LOC104801495 LOC104801523 LOC104801575 LOC104801576 LOC104801800 LOC104802120
LOC104802138 LOC104802212 LOC104802261 LOC104802271 LOC104802292 LOC104802302 LOC104802376 LOC104802457 LOC104802565 LOC104802594 LOC104802676 LOC104802677 LOC104802714 LOC104802716 LOC104802779 LOC104802850 LOC104802866 LOC104802959 LOC104802977 LOC104803037 LOC104803387 LOC104803426 LOC104803504 LOC104803607 LOC104803678
LOC104803786 LOC104803795 LOC104803831 LOC104803835 LOC104804003 LOC104804033 LOC104804186 LOC104804271 LOC104804455 LOC104804511 LOC104804554 LOC104804589 LOC104804600 LOC104804635 LOC104804875 LOC104804901 LOC104804908 LOC104804938 LOC104805069 LOC104805158 LOC104805159 LOC104805259 LOC104805276 LOC104805293 LOC104805322
LOC104805327 LOC104805328 LOC104805368 LOC104805500 LOC104805502 LOC104805534 LOC104805648 LOC104805660 LOC104805693 LOC104805794 LOC104805917 LOC104805984 LOC104806112 LOC104806115 LOC104806196 LOC104806226 LOC104806276 LOC104806344 LOC104806431 LOC104806452 LOC104806482 LOC104806530 LOC104806600 LOC104806697 LOC104806765
LOC104806766 LOC104806815 LOC104806829 LOC104806875 LOC104806932 LOC104807012 LOC104807022 LOC104807025 LOC104807029 LOC104807203 LOC104807277 LOC104807325 LOC104807341 LOC104807342 LOC104807348 LOC104807420 LOC104807459 LOC104807515 LOC104807581 LOC104807590 LOC104807678 LOC104807711 LOC104807806 LOC104807926 LOC104808134
LOC104808203 LOC104808324 LOC104808362 LOC104808395 LOC104808499 LOC104808582 LOC104808583 LOC104808675 LOC104808676 LOC104808679 LOC104808683 LOC104808686 LOC104808728 LOC104808803 LOC104808804 LOC104808819 LOC104808836 LOC104808888 LOC104808997 LOC104809061 LOC104809370 LOC104809511 LOC104809612 LOC104809701 LOC104809738
LOC104809760 LOC104810068 LOC104810119 LOC104810142 LOC104810181 LOC104810222 LOC104810305 LOC104810461 LOC104810514 LOC104810557 LOC104810622 LOC104810797 LOC104810821 LOC104810978 LOC104810982 LOC104811063 LOC104811064 LOC104811087 LOC104811287 LOC104811465 LOC104811503 LOC104811504 LOC104811615 LOC104811628 LOC104811694
LOC104811790 LOC104811925 LOC104812070 LOC104812077 LOC104812097 LOC104812116 LOC104812225 LOC104812245 LOC104812351 LOC104812383 LOC104812397 LOC104812399 LOC104812416 LOC104812649 LOC104812737 LOC104812740 LOC104812814 LOC104812839 LOC104812911 LOC104812945 LOC104812964 LOC104813103 LOC104813208 LOC104813290 LOC104813311
LOC104813339 LOC104813361 LOC104813392 LOC104813426 LOC104813429 LOC104813448 LOC104813449 LOC104813491 LOC104813525 LOC104813578 LOC104813659 LOC104813669 LOC104813681 LOC104813790 LOC104813896 LOC104813942 LOC104814021 LOC104814194 LOC104814232 LOC104814268 LOC104814295 LOC104814340 LOC104814350 LOC104814352 LOC104814374
LOC104814376 LOC104814403 LOC104814425 LOC104814445 LOC104814527 LOC104814528 LOC104814610 LOC104814699 LOC104814866 LOC104814902 LOC104814918 LOC104814947 LOC104815109 LOC104815286 LOC104815365 LOC104815405 LOC104815410 LOC104815510 LOC104815512 LOC104815832 LOC104815868 LOC104815941 LOC104815979 LOC104816018 LOC104816038
LOC104816192 LOC104816340 LOC104816378 LOC104816384 LOC104816387 LOC104816547 LOC104816597 LOC104816634 LOC104816757 LOC104816779 LOC104816803 LOC104816831 LOC104817195 LOC104817267 LOC104817444 LOC104817462 LOC104817503 LOC104817606 LOC104817610 LOC104817721 LOC104817764 LOC104817853 LOC104817933 LOC104817949 LOC104817973
LOC104818120 LOC104818285 LOC104818354 LOC104818435 LOC104818436 LOC104818439 LOC104818643 LOC104818660 LOC104818670 LOC104818678 LOC104818700 LOC104818788 LOC104818879 LOC104818899 LOC104818900 LOC104818953 LOC104819171 LOC104819242 LOC104819257 LOC104819306 LOC104819339 LOC104819699 LOC104819835 LOC104819837 LOC104819851
LOC104819852 LOC104819878 LOC104820012 LOC104820013 LOC104820155 LOC104820283 LOC104820314 LOC104820391 LOC104820431 LOC104820438 LOC104820512 LOC104820621 LOC104820719 LOC104820845 LOC104820881 LOC104820938 LOC104820979 LOC104821006 LOC104821018 LOC104821157 LOC104821245 LOC104821275 LOC104821288 LOC104821350 LOC104821522
LOC104821584 LOC104821678 LOC104821680 LOC104821744 LOC104821822 LOC104821837 LOC104822041 LOC104822216 LOC104822240 LOC104822514 LOC104822595 LOC104822659 LOC104822698 LOC104822714 LOC104822827 LOC104822893 LOC104822973 LOC104823022 LOC104823081 LOC104823119 LOC104823242 LOC104823257 LOC104823420 LOC104823438 LOC104823578
LOC104823598 LOC104823621 LOC104823893 LOC104823895 LOC104824123 LOC104824375 LOC104824406 LOC104824464 LOC104824466 LOC104824499 LOC104824517 LOC104824545 LOC104824608 LOC104824697 LOC104824831 LOC104824871 LOC104824894 LOC104825031 LOC104825078 LOC104825079 LOC104825083 LOC104825109 LOC104825110 LOC104825196 LOC104825243
LOC104825298 LOC104825307 LOC104825308 LOC104825367 LOC104825466 LOC104825595 LOC104825703 LOC104825729 LOC104825805 LOC104825857 LOC104825863 LOC104825952 LOC104826159 LOC104826160 LOC104826287 LOC104826328 LOC104826447 LOC104826604 LOC104826842 LOC104826902 LOC104826907 LOC104826957 LOC104826981 LOC104826989 LOC104827037
LOC104827052 LOC104827053 LOC104827077 LOC104827108 LOC104827164 LOC104827262 LOC104827282 LOC104827285 LOC104827310 LOC104827324 LOC104827325 LOC104827390 LOC104827412 LOC104827422 LOC104827465 LOC104827687 TRNAE-CUC TRNAG-GCC TRNAG-UCC TRNAK-CUU TRNAM-CAU TRNAQ-UUG TRNAS-CGA TRNAS-GCU TRNAS-UGA

Targets with a motif in a conserved element (1319):
LOC104816653, LOC104824255, LOC104800170, LOC104801318, LOC104816606, LOC104802130, LOC104816419, LOC104817254, LOC104815607, LOC104824712, LOC104802083, LOC104809433, LOC104799148, LOC104816151, LOC104800110, LOC104804155, LOC104812195, LOC104802972, LOC104804235, LOC104808560, LOC104820926, LOC104801456, LOC104803061, LOC104812947, LOC104811267,
LOC104823327, LOC104815593, LOC104816203, LOC104810083, LOC104820269, LOC104803575, LOC104806587, LOC104817203, LOC104818362, LOC104808724, LOC104809821, LOC104816996, LOC104814475, LOC104802529, LOC104809843, LOC104817652, LOC104823905, LOC104814862, LOC104822311, LOC104812294, LOC104803891, LOC104815696, LOC104801884, LOC104800866, LOC104825894,
LOC104824401, TRNAP-UGG, LOC104820947, LOC104799162, LOC104822725, LOC104814167, LOC104805633, LOC104815938, LOC104811670, LOC104812856, LOC104814532, LOC104807683, LOC104805206, LOC104815981, LOC104808535, LOC104817395, LOC104821911, LOC104814283, LOC104822411, LOC104818820, LOC104827223, LOC104804258, LOC104826728, LOC104825959, LOC104814709,
LOC104821343, LOC104810861, LOC104798952, LOC104806669, LOC104808097, LOC104823080, LOC104807962, LOC104818201, LOC104805981, LOC104827270, LOC104817166, LOC104810187, LOC104802394, LOC104805177, LOC104818013, LOC104818652, LOC104802595, LOC104824184, LOC104801168, LOC104815863, LOC104813703, LOC104825040, LOC104801680, LOC104811620, LOC104806178,
LOC104813352, LOC104815872, LOC104809416, LOC104821177, LOC104809072, LOC104820651, LOC104810572, LOC104816903, LOC104818108, LOC104823292, LOC104825939, LOC104810284, LOC104805319, LOC104820649, LOC104818190, LOC104803864, LOC104815171, LOC104809581, LOC104808725, LOC104818103, LOC104816221, LOC104824289, LOC104824561, LOC104805080, LOC104807509,
LOC104818460, LOC104807423, LOC104827618, LOC104810529, LOC104822078, LOC104809957, LOC104817467, LOC104803026, LOC104825158, TRNAW-CCA, LOC104803975, LOC104804183, LOC104804582, LOC104822951, LOC104798675, LOC104819163, LOC104807944, LOC104800446, LOC104823265, LOC104822005, LOC104820506, LOC104820496, LOC104826106, LOC104803090, LOC104801534,
LOC104803523, LOC104801150, LOC104801617, LOC104801888, LOC104804900, LOC104801732, LOC104823192, LOC104808048, LOC104824806, LOC104805045, LOC104810692, LOC104806253, LOC104819217, LOC104798734, LOC104824605, LOC104821330, LOC104824318, LOC104826051, LOC104803330, LOC104818449, LOC104818733, LOC104800423, LOC104818445, LOC104809859, LOC104811642,
LOC104810589, LOC104825325, LOC104819365, LOC104800364, LOC104811875, LOC104800505, LOC104812907, LOC104826029, LOC104809912, LOC104803140, LOC104798555, LOC104813996, LOC104812505, LOC104799691, LOC104810398, LOC104799570, LOC104827734, LOC104806754, LOC104817716, LOC104800097, LOC104818492, LOC104799287, LOC104816420, LOC104802266, LOC104818851,
LOC104813619, LOC104823306, LOC104813984, LOC104814542, LOC104798553, LOC104802488, LOC104820601, LOC104811644, LOC104825810, LOC104826257, LOC104826710, LOC104819064, LOC104824451, LOC104805058, LOC104801664, LOC104825516, LOC104814449, LOC104798489, LOC104800580, LOC104803631, LOC104807838, LOC104802568, LOC104826819, LOC104818015, LOC104808344,
LOC104806727, LOC104802269, LOC104818703, LOC104815818, LOC104820981, LOC104824948, LOC104825918, LOC104823505, LOC104800913, LOC104810374, LOC104826013, LOC104814236, LOC104807300, LOC104821975, LOC104811490, LOC104825042, LOC104827016, LOC104803945, LOC104815486, LOC104802003, LOC104826477, LOC104821854, LOC104799698, TRNAS-AGA, LOC104799848,
LOC104800359, LOC104802630, LOC104815513, LOC104818793, LOC104819914, LOC104800167, LOC104819325, LOC104799813, LOC104819519, LOC104823676, LOC104817934, LOC104819259, LOC104816649, LOC104820877, LOC104802153, LOC104819003, LOC104801154, LOC104800086, LOC104822494, LOC104822124, LOC104808029, LOC104825016, LOC104799312, LOC104812144, LOC104811461,
LOC104801983, LOC104802422, LOC104814658, LOC104801458, LOC104825575, LOC104801914, LOC104826452, LOC104808147, LOC104802628, LOC104815752, LOC104800979, LOC104817481, LOC104804379, LOC104824709, LOC104811451, LOC104825610, LOC104810820, LOC104825809, LOC104826245, LOC104816299, LOC104817338, LOC104802837, LOC104821313, LOC104815384, LOC104809909,
LOC104826823, LOC104801439, LOC104803064, LOC104802347, LOC104820685, LOC104799814, LOC104818041, LOC104817265, LOC104822928, LOC104825773, LOC104822728, LOC104827689, LOC104821994, LOC104826309, LOC104822889, LOC104819340, LOC104822346, LOC104806161, LOC104824230, LOC104804749, LOC104818574, LOC104820746, LOC104800768, LOC104806909, LOC104809670,
LOC104801088, LOC104824285, LOC104808092, LOC104817601, LOC104825963, LOC104822261, LOC104819620, LOC104827177, LOC104826314, LOC104809592, LOC104818797, LOC104815112, LOC104819263, LOC104819390, LOC104818130, LOC104816122, LOC104815927, LOC104801766, LOC104810365, LOC104809571, LOC104808296, LOC104821111, LOC104823172, LOC104816666, LOC104798828,
TRNAA-AGC, LOC104813116, LOC104812803, LOC104815005, LOC104815768, LOC104811181, LOC104804081, LOC104807713, LOC104825740, LOC104805320, LOC104821367, LOC104807274, LOC104809305, TRNAY-GUA, LOC104822473, LOC104817889, LOC104798690, LOC104816820, LOC104810524, LOC104815997, LOC104810303, LOC104807587, LOC104803899, LOC104814612, LOC104820309,
LOC104802482, LOC104820418, LOC104811755, LOC104809318, LOC104802731, LOC104800128, LOC104803216, LOC104823613, LOC104826227, LOC104799189, LOC104820652, LOC104807553, LOC104814958, LOC104820134, LOC104825301, LOC104818220, LOC104806662, LOC104812141, LOC104815794, LOC104815679, LOC104800818, LOC104808192, LOC104805275, LOC104810571, LOC104817755,
LOC104816385, LOC104824668, LOC104798832, LOC104819550, LOC104807680, LOC104812255, LOC104807544, LOC104819712, LOC104808594, LOC104803107, LOC104819508, LOC104806195, LOC104818339, LOC104820967, LOC104808428, LOC104819800, LOC104824683, LOC104823695, LOC104800992, LOC104812866, LOC104802588, LOC104826387, LOC104808742, LOC104800980, LOC104799328,
LOC104804515, LOC104823696, LOC104800020, LOC104824175, LOC104814798, LOC104813340, LOC104804457, LOC104824329, LOC104819302, LOC104818376, LOC104799196, LOC104814498, LOC104821152, LOC104826998, LOC104815984, LOC104813574, LOC104821397, LOC104824596, LOC104821725, LOC104823222, LOC104812765, LOC104807928, LOC104825957, LOC104801613, LOC104815870,
LOC104804352, LOC104803044, LOC104826729, LOC104826003, LOC104812941, LOC104813509, LOC104801854, LOC104816383, LOC104818243, LOC104805974, LOC104801195, LOC104821312, LOC104815937, LOC104800095, TRNAG-CCC, LOC104805377, LOC104820728, LOC104820847, LOC104820703, TRNAH-GUG, LOC104824214, LOC104799159, LOC104811047, LOC104817461, LOC104800806,
LOC104798518, LOC104815126, LOC104809944, LOC104817235, LOC104801689, LOC104812059, LOC104808116, LOC104814223, LOC104801767, LOC104802796, LOC104825919, LOC104820018, LOC104816161, LOC104816292, LOC104800069, LOC104822401, LOC104802321, TRNAA-UGC, LOC104814303, LOC104801760, LOC104807894, LOC104827658, LOC104822313, LOC104802831, LOC104820607,
LOC104816380, LOC104814638, LOC104817209, LOC104827604, LOC104811687, LOC104804144, LOC104808041, LOC104827347, LOC104816263, LOC104813550, LOC104826204, LOC104808204, LOC104826946, LOC104800342, LOC104805348, LOC104804388, LOC104798432, LOC104799731, LOC104799462, LOC104817798, LOC104827124, LOC104820816, LOC104809791, LOC104823029, LOC104804811,
LOC104805049, LOC104826593, LOC104803948, LOC104811692, LOC104809646, LOC104808357, LOC104803866, LOC104817007, TRNAI-UAU, LOC104814405, LOC104826376, LOC104800107, LOC104818757, LOC104800824, LOC104814067, LOC104809518, LOC104810071, LOC104815062, LOC104808929, LOC104827059, LOC104815470, LOC104814595, LOC104809758, LOC104816454, LOC104804079,
LOC104816944, LOC104811776, LOC104826066, LOC104803271, LOC104808137, LOC104800195, LOC104807501, LOC104811074, LOC104825060, LOC104823611, LOC104820702, LOC104798960, LOC104814450, LOC104825772, LOC104799870, LOC104809705, LOC104801685, LOC104802252, LOC104820581, LOC104809962, LOC104821777, LOC104811540, LOC104810926, LOC104806538, LOC104812824,
LOC104812100, LOC104801112, LOC104801083, LOC104810535, LOC104798467, LOC104811605, LOC104806235, LOC104827036, LOC104806748, LOC104826627, LOC104819590, LOC104818219, LOC104826459, LOC104808732, LOC104812410, LOC104813512, LOC104798592, LOC104811757, LOC104806999, LOC104821991, LOC104820965, LOC104809970, LOC104822843, LOC104799599, LOC104826990,
LOC104810944, LOC104817402, LOC104823064, LOC104812452, LOC104812349, LOC104800836, LOC104799697, LOC104807968, TRNAP-AGG, LOC104801209, LOC104802307, LOC104811230, LOC104810302, LOC104824234, LOC104825012, LOC104817497, LOC104811920, LOC104812409, LOC104804279, LOC104812735, LOC104802963, LOC104821799, LOC104806422, LOC104798483, LOC104813198,
LOC104799322, LOC104825997, LOC104800034, LOC104808840, LOC104821561, LOC104815942, LOC104810436, LOC104820281, LOC104820590, LOC104820615, LOC104818662, LOC104808522, LOC104819903, LOC104820918, LOC104820660, LOC104809641, LOC104810347, LOC104801754, LOC104827507, LOC104819035, LOC104820862, LOC104801547, LOC104824870, LOC104805953, LOC104820917,
LOC104823219, LOC104807233, LOC104802181, LOC104811804, LOC104809669, LOC104822016, LOC104823469, LOC104827476, LOC104826298, LOC104803509, LOC104819858, LOC104826096, LOC104808307, LOC104818505, LOC104827722, LOC104823151, LOC104816036, LOC104822536, LOC104819874, LOC104814098, LOC104808509, LOC104804095, LOC104824564, LOC104802995, LOC104809308,
LOC104821244, LOC104811389, LOC104800162, LOC104813403, LOC104825629, LOC104818253, LOC104811602, LOC104798957, LOC104823182, LOC104821325, LOC104814655, LOC104807895, LOC104802330, LOC104813444, LOC104806788, LOC104812807, LOC104820813, LOC104801085, LOC104809967, LOC104825515, LOC104818437, LOC104798540, LOC104801954, LOC104807433, LOC104816551,
LOC104808023, LOC104810925, LOC104824645, LOC104821660, LOC104825915, LOC104810197, LOC104813257, LOC104814456, LOC104813410, LOC104800017, LOC104813051, LOC104800328, LOC104816288, LOC104818420, LOC104825611, LOC104808095, LOC104825331, LOC104813675, LOC104825136, LOC104813065, LOC104803872, LOC104823197, LOC104807599, LOC104819168, LOC104800098,
LOC104807519, LOC104810816, LOC104803861, LOC104806404, LOC104800755, LOC104812342, LOC104799218, LOC104808059, LOC104812006, LOC104823449, LOC104819327, LOC104825037, LOC104801138, TRNAN-GUU, LOC104821333, LOC104818683, LOC104824140, LOC104820108, LOC104825614, LOC104820500, LOC104819049, LOC104819180, LOC104805815, LOC104798416, LOC104820291,
LOC104822781, LOC104801700, LOC104799744, LOC104821334, LOC104818815, LOC104822233, LOC104803863, LOC104800454, LOC104821663, LOC104827645, LOC104812669, LOC104804817, LOC104812616, LOC104802574, LOC104813672, LOC104813386, LOC104801288, LOC104820589, LOC104801531, LOC104806948, LOC104806296, LOC104822720, LOC104813141, LOC104810363, LOC104811627,
LOC104807311, LOC104827015, LOC104820110, LOC104810542, LOC104814455, LOC104821805, LOC104806806, TRNAV-AAC, LOC104809012, LOC104827367, LOC104814226, LOC104806738, LOC104801011, LOC104820911, LOC104826600, LOC104823542, LOC104805558, LOC104823073, LOC104815538, LOC104800185, LOC104803743, LOC104798793, LOC104810613, LOC104820473, TRNAC-GCA,
LOC104816261, LOC104804789, LOC104823230, LOC104804487, LOC104813910, LOC104817545, LOC104812691, LOC104804538, LOC104804713, LOC104816332, LOC104809973, LOC104813701, LOC104802169, LOC104810403, LOC104808768, LOC104805316, LOC104808722, LOC104824893, LOC104811850, LOC104826781, LOC104813735, LOC104817907, LOC104802696, LOC104806062, LOC104799736,
LOC104810810, LOC104824827, LOC104827577, LOC104809688, LOC104808117, LOC104806877, LOC104807172, LOC104814394, LOC104825606, LOC104812640, LOC104821203, LOC104816257, LOC104814841, LOC104820951, LOC104826923, LOC104814398, LOC104815732, LOC104809173, LOC104813796, LOC104816315, LOC104810329, LOC104825378, LOC104818493, TRNAL-CAA, LOC104815033,
LOC104825662, LOC104801521, LOC104816105, LOC104803514, LOC104802172, LOC104825961, LOC104805646, LOC104801237, LOC104826597, LOC104800420, LOC104800311, LOC104807357, LOC104821520, LOC104812356, LOC104821506, LOC104805344, LOC104817143, LOC104803103, LOC104803080, LOC104805619, LOC104805277, LOC104817239, LOC104824738, LOC104824532, LOC104798950,
LOC104810345, LOC104814668, LOC104809056, LOC104802066, LOC104822614, LOC104808887, LOC104803214, LOC104800526, LOC104814011, LOC104814509, LOC104827121, LOC104798563, LOC104805070, LOC104806292, LOC104798974, TRNAI-AAU, LOC104818323, LOC104806979, LOC104823359, LOC104801339, LOC104818195, LOC104800775, LOC104824471, LOC104822517, LOC104809373,
LOC104811045, LOC104814980, LOC104803550, LOC104821162, LOC104820298, LOC104825115, LOC104813385, LOC104817524, LOC104804896, LOC104808817, LOC104808262, LOC104813408, LOC104822493, LOC104802833, LOC104826390, LOC104823077, LOC104810134, LOC104807526, LOC104827451, LOC104803962, LOC104815621, LOC104822080, TRNAL-UAG, LOC104802506, LOC104815972,
LOC104824370, LOC104807922, LOC104804585, LOC104825420, LOC104809412, LOC104816077, LOC104807705, LOC104809845, LOC104802322, LOC104814138, LOC104818837, LOC104805050, LOC104801571, LOC104811977, LOC104812523, LOC104815935, LOC104822804, LOC104823972, LOC104826945, LOC104822523, LOC104815439, LOC104815871, LOC104817165, LOC104807867, LOC104821926,
LOC104812943, LOC104817566, LOC104810322, LOC104817472, LOC104817488, LOC104802077, LOC104823196, LOC104827401, LOC104804584, LOC104812889, LOC104815770, LOC104819208, LOC104807403, LOC104802806, LOC104801179, LOC104825382, LOC104802753, LOC104804272, LOC104805949, LOC104800260, LOC104818638, LOC104804433, LOC104819804, LOC104827630, LOC104807235,
LOC104827169, LOC104800868, LOC104810508, LOC104808932, LOC104816386, LOC104814816, LOC104803233, LOC104798373, LOC104811708, LOC104805166, LOC104810462, LOC104821621, LOC104827011, LOC104799509, LOC104815437, LOC104818858, LOC104801212, LOC104801254, LOC104818196, LOC104823974, LOC104817531, LOC104800914, LOC104819855, LOC104814572, LOC104807736,
LOC104801213, LOC104808127, LOC104816532, LOC104807489, LOC104804821, LOC104817237, LOC104810958, LOC104821990, LOC104813826, LOC104820978, LOC104814090, LOC104825685, LOC104823304, LOC104823944, LOC104825624, LOC104818422, LOC104813998, LOC104809959, LOC104805345, LOC104816839, LOC104807234, LOC104801599, LOC104804128, LOC104809357, LOC104806204,
LOC104821451, LOC104806340, LOC104804545, LOC104820861, LOC104814704, LOC104819266, LOC104814557, LOC104819304, LOC104798354, LOC104807416, LOC104808787, LOC104816029, LOC104811838, LOC104803762, LOC104824060, LOC104825465, LOC104806710, LOC104816274, LOC104815990, LOC104827178, LOC104814204, LOC104804544, LOC104814472, LOC104804218, LOC104813291,
LOC104800772, LOC104821906, LOC104813144, LOC104812129, LOC104803910, LOC104809326, LOC104800558, LOC104803072, LOC104804696, LOC104819022, LOC104802251, LOC104821134, LOC104813969, LOC104826838, LOC104802119, LOC104821595, LOC104823284, LOC104813480, LOC104824436, LOC104804764, LOC104814247, LOC104826226, LOC104820901, LOC104805046, LOC104807241,
LOC104802927, LOC104798625, LOC104807164, LOC104810155, LOC104801159, LOC104816605, LOC104808384, LOC104827599, LOC104804257, LOC104820150, LOC104825165, LOC104825659, LOC104819549, LOC104809743, LOC104819875, LOC104817273, LOC104804140, LOC104811985, LOC104819884, LOC104823904, LOC104818100, LOC104810974, LOC104806946, LOC104817316, LOC104805555,
LOC104817781, LOC104820190, LOC104807885, LOC104810493, LOC104822074, LOC104807930, LOC104812038, LOC104802761, LOC104818374, LOC104802356, LOC104819766, LOC104824707, LOC104818640, LOC104802600, LOC104814531, LOC104819509, LOC104811654, LOC104815105, LOC104825419, LOC104798441, LOC104817240, LOC104824995, LOC104807835, LOC104801678, LOC104801210,
LOC104805157, LOC104820665, LOC104820393, LOC104813263, LOC104803965, LOC104808641, LOC104807596, LOC104819757, LOC104808597, LOC104819686, LOC104816639, LOC104820270, LOC104804405, LOC104824854, LOC104822767, LOC104809006, LOC104820775, LOC104812753, LOC104819843, LOC104824684, LOC104804421, LOC104800478, LOC104826955, LOC104798618, LOC104813029,
LOC104798522, LOC104808666, LOC104819518, LOC104809977, LOC104802684, LOC104814926, LOC104827336, LOC104810973, LOC104812396, LOC104814262, LOC104822456, LOC104809679, LOC104798400, LOC104807330, LOC104817762, LOC104807397, LOC104814952, LOC104827698, LOC104811418, LOC104810464, LOC104812954, LOC104808350, LOC104815523, LOC104818453, LOC104811833,
LOC104826004, LOC104810714, LOC104803166, LOC104808274, LOC104803093, LOC104800575, LOC104802823, LOC104804365, LOC104801123, TRNAL-AAG, LOC104806805, LOC104815594, LOC104808226, LOC104810938, LOC104800207, LOC104802348, LOC104798688, LOC104822564, LOC104820875, LOC104813542, LOC104808077, LOC104820952, LOC104816099, LOC104823706, LOC104814613,
LOC104826426, LOC104816457, LOC104813624, LOC104820007, LOC104819024, LOC104803571, LOC104815457, LOC104817860, LOC104808828, LOC104821558, LOC104812260, LOC104818284, LOC104804348, LOC104826592, LOC104807576, LOC104809190, LOC104815321, LOC104822872, LOC104812875, LOC104798864, LOC104805951, LOC104808539, TRNAF-GAA, LOC104821001, LOC104816195,
LOC104816106, LOC104804918, LOC104805952, LOC104814518, LOC104802639, LOC104801799, LOC104802771, LOC104808815, LOC104825837, LOC104818186, LOC104820015, LOC104799313, LOC104798694, LOC104826688, LOC104824752, LOC104811851, LOC104816421, LOC104823854, LOC104809304, LOC104799578, LOC104807623, LOC104802967, LOC104803963, LOC104807940, LOC104812752,
LOC104819524, LOC104817449, LOC104814044, LOC104799847, LOC104827018, LOC104801522, LOC104799465, LOC104808490, LOC104826589, LOC104808179, LOC104806749, LOC104805824, LOC104812644, LOC104802393, LOC104806421, LOC104798572, LOC104810606, LOC104802575, LOC104826918, LOC104802444, LOC104807807, LOC104811874, LOC104814078, LOC104811205, LOC104809526,
LOC104824886, LOC104822616, LOC104811248, LOC104824599, LOC104805651, LOC104809317, LOC104814071, LOC104807660, LOC104819691, LOC104802469, LOC104822400, LOC104826986, LOC104822298, LOC104799766, LOC104807261, LOC104825223, LOC104804689, LOC104818455, LOC104808593, LOC104814781, LOC104804583, LOC104802988, LOC104804372, LOC104803889, LOC104816395,
LOC104818373, LOC104815006, LOC104800188, LOC104799324, LOC104808802, LOC104818841, LOC104801488, LOC104806692, LOC104817630, LOC104799376, LOC104799737, LOC104812052, LOC104814913, LOC104801337, LOC104812233, LOC104803272, LOC104817188, LOC104812188, LOC104811792

Regulon: LOC104817850 targets
Product: ethylene-responsive transcription factor 3
